L-tryptophan degradation via kynurenine pathway in Pandoraea anapnoica

Class: Amino-acid degradation. Proteins placed by automatic annotation (unreviewed entries).

Sub-pathway: L-kynurenine from L-tryptophan
Step 1 of 2: tryptophan 2,3-dioxygenase (EC 1.13.11.11). Genes: kynA (PAN31117_03651, A0A5E5AB82)
  L-tryptophan + O2 = N-formyl-L-kynurenine [RHEA:24536]
Step 2 of 2: arylformamidase (EC 3.5.1.9). Genes: kynB (PAN31117_03649, A0A5E5A9U5)
  N-formyl-L-kynurenine + H2O = L-kynurenine + formate + H(+) [RHEA:13009]
